Organism: Mesohalobacter halotolerans. Proteins placed by automatic annotation (unreviewed entries).

Sub-pathway: AMP from ADP
Step 1 of 1: adenylate kinase (EC 2.7.4.3). Genes: adk (FCN74_04040, A0A4U5TTA4)
  AMP + ATP = 2 ADP [RHEA:12973]

Sub-pathway: AMP from adenine
Step 1 of 1: adenine phosphoribosyltransferase (EC 2.4.2.7). Genes: apt (FCN74_09870, A0A4U5TNK6)
  AMP + diphosphate = 5-phospho-alpha-D-ribose 1-diphosphate + adenine [RHEA:16609]

Pathway: AMP biosynthesis via salvage pathway (purine metabolism) in Mesohalobacter halotolerans.
